Azoarcus sp. DN11

Carbohydrate-active enzymes of this genome, by CAZy family (locus or protein name [GenBank protein]).
Taxonomy ID: 356837
Lineage: cellular organisms; Bacteria; Pseudomonadati; Pseudomonadota; Betaproteobacteria; Rhodocyclales; Zoogloeaceae; Azoarcus; unclassified Azoarcus
Glycoside Hydrolases (GH) in 24 proteins; GlycosylTransferases (GT) in 40 proteins; Carbohydrate Esterases (CE) in 3 proteins; Carbohydrate-Binding Modules (CBM) in 5 proteins

GH3
  CDA09_15190 [AYH44712.1]
GH5
  CDA09_20565 [AYH45746.1]
GH13
  CDA09_20570 (fragment) [AYH45747.1]
GH17
  CDA09_14355 [AYH44554.1]
GH17+GT2
  CDA09_08275 [AYH43378.1]
  CDA09_14365 [AYH44555.1]
GH19
  CDA09_00855 [AYH41944.1]
GH23
  CDA09_02720 [AYH42312.1]
  CDA09_02925 [AYH42346.1]
  CDA09_01000 [AYH41972.1]
  CDA09_20875 [AYH45805.1]
  CDA09_05490 [AYH42845.1]
  CDA09_16715 [AYH45000.1]
GH23+CBM50
  CDA09_11905 [AYH44080.1]
GH102
  CDA09_03875 (fragment) [AYH42528.1]
GH103
  CDA09_17405 (MltB) [AYH45131.1]
  CDA09_16615 [AYH44983.1]
GH158
  CDA09_02190 [AYH42206.1]
GH171
  CDA09_21135 [AYH45856.1]
GHnc
  CDA09_14000 [AYH44487.1]
  CDA09_22055 [AYH46025.1]
  CDA09_00595 [AYH41895.1]
  CDA09_15430 [AYH44757.1]
GT2
  CDA09_01500 [AYH42070.1]
  CDA09_01520 [AYH42074.1]
  CDA09_18360 (fragment) [AYH45316.1]
  CDA09_18370 [AYH45318.1]
  CDA09_13420 [AYH44376.1]
  CDA09_10610 [AYH43835.1]
  CDA09_12475 [AYH44191.1]
  CDA09_03990 [AYH42551.1]
  CDA09_18415 [AYH45328.1]
  CDA09_22335 (PgaC) [AYH46080.1]
GT2+GT2
  CDA09_01515 [AYH42073.1]
GT4
  CDA09_02530 [AYH42273.1]
  CDA09_02560 [AYH42279.1]
  CDA09_02555 [AYH42278.1]
  CDA09_01530 [AYH42076.1]
  CDA09_02535 [AYH42274.1]
  CDA09_02575 [AYH42282.1]
  CDA09_02550 [AYH42277.1]
  CDA09_18385 [AYH45321.1]
  CDA09_18390 [AYH45322.1]
  CDA09_18365 (fragment) [AYH45317.1]
  CDA09_04650 [AYH42678.1]
  CDA09_06385 [AYH43017.1]
GT9
  CDA09_01550 [AYH42080.1]
  CDA09_02540 [AYH42275.1]
GT19
  CDA09_07115 [AYH43157.1]
GT26
  CDA09_05075 [AYH42761.1]
GT28
  CDA09_21565 [AYH45934.1]
  CDA09_18185 (MurG) [AYH45282.1]
GT30
  CDA09_18470 [AYH45338.1]
GT51
  CDA09_20355 [AYH45704.1]
  CDA09_18675 (MtgA) [AYH45378.1]
GT104
  CDA09_00180 [AYH41816.1]
GT119
  CDA09_00590 [AYH41894.1]
  CDA09_18190 (FtsW) [AYH45283.1]
GT121
  CDA09_02545 [AYH42276.1]
GTnc+GT4
  CDA09_18440 [AYH45333.1]
CE4
  CDA09_13395 [AYH44371.1]
CE4+GH153
  CDA09_22340 (PgaB) [AYH46081.1]
CE11
  CDA09_18155 [AYH45276.1]
CBM50
  CDA09_03600 [AYH42479.1]
  CDA09_00260 [AYH41832.1]
  CDA09_22865 [AYH46184.1]
  CDA09_17415 [AYH45133.1]